Organism: Micropruina glycogenica. Proteins placed by automatic annotation (unreviewed entries).

Sub-pathway: 5-aminolevulinate from L-glutamyl-tRNA(Glu)
Step 1 of 2: glutamyl-tRNA reductase (EC 1.2.1.70). Genes: hemA (MPLG2_3325, A0A2N9JJX2)
  (S)-4-amino-5-oxopentanoate + tRNA(Glu) + NADP(+) = L-glutamyl-tRNA(Glu) + NADPH + H(+) [RHEA:12344]
Step 2 of 2: glutamate-1-semialdehyde 2,1-aminomutase (EC 5.4.3.8). Genes: hemL (MPLG2_1786, A0A2N9JGD5)
  (S)-4-amino-5-oxopentanoate = 5-aminolevulinate [RHEA:14265]

Sub-pathway: coproporphyrinogen-III from 5-aminolevulinate
Step 1 of 4: porphobilinogen synthase (EC 4.2.1.24). Genes: hemB (MPLG2_1785, A0A2N9JFB4)
  2 5-aminolevulinate = porphobilinogen + 2 H2O + H(+) [RHEA:24064]
Step 4 of 4: uroporphyrinogen decarboxylase (EC 4.1.1.37). Genes: hemE (MPLG2_3326, A0A2N9JKQ5)
  uroporphyrinogen III + 4 H(+) = coproporphyrinogen III + 4 CO2 [RHEA:19865]

Pathway: protoporphyrin-IX biosynthesis (porphyrin-containing compound metabolism) in Micropruina glycogenica.
